Glycerophospholipid metabolism in Turicibacter sanguinis ERR1022463 (part 1 of 2)
Subsystem of AGORA2 Turicibacter sanguinis ERR1022463, a genome-scale metabolic model of Turicibacter sanguinis ERR1022463, version 2.01. It holds 153 reactions and 22 genes.

reaction | equation | compartment | EC | gene rule | PMID
anteisoheptadecanoyl-UDP-glucosyltransferase (monoglucosyl) | 1,2-Dianteisoheptadecanoyl-sn-glycerol + UDPglucose <-> proton + Monoglucosyl-1,2 dianteisoheptadecanoylglycerol + UDP | cytosol | - | ERR1022463.contigs.RAST.CDS.1393 or ERR1022463.contigs.RAST.CDS.573 | -
anteisoheptadecanoyl-UDP-glucosyltransferase (diglucosyl) | Monoglucosyl-1,2 dianteisoheptadecanoylglycerol + UDPglucose <-> Diglucosyl-1,2 dianteisoheptadecanoylglycerol + proton + UDP | cytosol | - | ERR1022463.contigs.RAST.CDS.1393 or ERR1022463.contigs.RAST.CDS.573 | -
14-methyl-hexa-decanoyl-ACP[acyl-carrier-protein] transferase | 14-methyl-hexa-decanoyl-ACP + Coenzyme A <-> acyl carrier protein + fa12coa,Anteiso-C17:0 CoA Anteisoheptadecanoyl-CoA | cytosol | 2.3.1.180 | ERR1022463.contigs.RAST.CDS.551 | -
2-methylbutanoyl-CoA[acyl-carrier-protein] transferase | 2-methylbutanoyl-CoA(4-) + acyl carrier protein <-> 2-methylbutanoyl-ACP,2-methylbutyryl-ACP + Coenzyme A | cytosol | 2.3.1.180 | ERR1022463.contigs.RAST.CDS.551 | -
12-methyl-tetra-decanoyl-ACP[acyl-carrier-protein] transferase | 12-methyl-tetra-decanoyl-ACP + Coenzyme A <-> acyl carrier protein + fa4coa,Anteiso-C15:0 CoA Anteisopentadecanoyl-CoA | cytosol | 2.3.1.180 | ERR1022463.contigs.RAST.CDS.551 | -
2-methylpropionyl-CoA[acyl-carrier-protein] transferase | acyl carrier protein + isobutyryl-CoA(4-) <-> 2-methylpropionyl-ACP,isobutyryl-ACP + Coenzyme A | cytosol | 2.3.1.180 | ERR1022463.contigs.RAST.CDS.551 | -
14-methyl-pentadecanoyl-ACP[acyl-carrier-protein] transferase | 14-methyl-pentadecanoyl-ACP + Coenzyme A <-> acyl carrier protein + fa6coa,Iso-C16:0 CoA Isohexadecanoyl-CoA | cytosol | 2.3.1.180 | ERR1022463.contigs.RAST.CDS.551 | -
15-methyl-hexa-decanoyl-ACP[acyl-carrier-protein] transferase | 15-methyl-hexa-decanoyl-ACP + Coenzyme A <-> acyl carrier protein + fa11coa, Iso-C17:0 CoA Isoheptadecanoyl-CoA | cytosol | 2.3.1.180 | ERR1022463.contigs.RAST.CDS.551 | -
13-methyl-tetra-decanoyl-ACP[acyl-carrier-protein] transferase | 13-methyl-tetra-decanoyl-ACP + Coenzyme A <-> acyl carrier protein + fa3coa,Iso-C15:0 CoA Isopentadecanoyl-CoA | cytosol | 2.3.1.180 | ERR1022463.contigs.RAST.CDS.551 | -
12-methyl-tridecanoyl-ACP[acyl-carrier-protein] transferase | 12-methyl-tridecanoyl-ACP + Coenzyme A <-> acyl carrier protein + fa1coa,Iso-C14:0 CoA Isotetradecanoyl-CoA | cytosol | 2.3.1.180 | ERR1022463.contigs.RAST.CDS.551 | -
3-methylbutanoyl-CoA[acyl-carrier-protein] transferase | acyl carrier protein + Isovaleryl-CoA <-> 3-methylbutanoyl-ACP,isovaleryl-ACP + Coenzyme A | cytosol | 2.3.1.180 | ERR1022463.contigs.RAST.CDS.551 | -
hexadecanoyl-ACP[acyl-carrier-protein] transferase | Coenzyme A + Palmitoyl-ACP (n-C16:0ACP) <-> acyl carrier protein + Palmitoyl-CoA (n-C16:0CoA) | cytosol | 2.3.1.180 | ERR1022463.contigs.RAST.CDS.551 | -
stearyl-ACP[acyl-carrier-protein] transferase | Coenzyme A + Octadecanoyl-ACP (n-C18:0ACP) <-> acyl carrier protein + Stearoyl-CoA (n-C18:0CoA) | cytosol | 2.3.1.180 | ERR1022463.contigs.RAST.CDS.551 | -
tetradecanoyl-ACP[acyl-carrier-protein] transferase | Coenzyme A + Myristoyl-ACP (n-C14:0ACP) <-> acyl carrier protein + Tetradecanoyl-CoA (n-C14:0CoA) | cytosol | 2.3.1.180 | ERR1022463.contigs.RAST.CDS.551 | -
myristoyl-1-acylglycerol-3-phosphate O-acyltransferase | 1-tetradecanoyl-sn-glycerol 3-phosphate + Tetradecanoyl-CoA (n-C14:0CoA) -> Coenzyme A + 1,2-ditetradecanoyl-sn-glycerol 3-phosphate | cytosol | 2.3.1.51 | ERR1022463.contigs.RAST.CDS.1269 | -
CDP-diacylglycerol synthetase (n-C14:0) | CTP + proton + 1,2-ditetradecanoyl-sn-glycerol 3-phosphate -> CDP-1,2-ditetradecanoylglycerol + Diphosphate | cytosol | 2.7.7.41 | ERR1022463.contigs.RAST.CDS.2289 | -
Phosphatidylglycerol synthase (n-C14:0) | CDP-1,2-ditetradecanoylglycerol + Glycerol 3-phosphate -> CMP + proton + Phosphatidylglycerophosphate (ditetradecanoyl, n-C14:0) | cytosol | 2.7.8.5 | ERR1022463.contigs.RAST.CDS.1495 | -
stearoyl-1-acylglycerol-3-phosphate O-acyltransferase | 1-octadecanoyl-sn-glycerol 3-phosphate + Stearoyl-CoA (n-C18:0CoA) -> Coenzyme A + 1,2-dioctadecanoyl-sn-glycerol 3-phosphate | cytosol | 2.3.1.51 | ERR1022463.contigs.RAST.CDS.1269 | -
CDP-diacylglycerol synthetase (n-C18:0) | CTP + proton + 1,2-dioctadecanoyl-sn-glycerol 3-phosphate -> CDP-1,2-dioctadecanoylglycerol + Diphosphate | cytosol | 2.7.7.41 | ERR1022463.contigs.RAST.CDS.2289 | -
Phosphatidylglycerol synthase (n-C18:0) | CDP-1,2-dioctadecanoylglycerol + Glycerol 3-phosphate -> CMP + proton + Phosphatidylglycerophosphate (dioctadecanoyl, n-C18:0) | cytosol | 2.7.8.5 | ERR1022463.contigs.RAST.CDS.1495 | -
phosphatidylglycerol phosphate phosphatase (n-C18:0) | Water + Phosphatidylglycerophosphate (dioctadecanoyl, n-C18:0) -> Phosphatidylglycerol (dioctadecanoyl, n-C18:0) + hydrogenphosphate | cytosol | 3.1.3.27 | - | -
stearoyl-cardiolipin synthase | 2 Phosphatidylglycerol (dioctadecanoyl, n-C18:0) <-> cardiolipin (tetraoctadecanoyl, n-C18:0) + Glycerol | cytosol | 2.7.8.- | ERR1022463.contigs.RAST.CDS.1359 or ERR1022463.contigs.RAST.CDS.2008 or ERR1022463.contigs.RAST.CDS.1743 or ERR1022463.contigs.RAST.CDS.1577 | -
myristoyl-cardiolipin synthase | 2 Phosphatidylglycerol (ditetradecanoyl, n-C14:0) <-> cardiolipin (tetratetradecanoyl, n-C14:0) + Glycerol | cytosol | 2.7.8.- | ERR1022463.contigs.RAST.CDS.1743 or ERR1022463.contigs.RAST.CDS.2008 or ERR1022463.contigs.RAST.CDS.1577 or ERR1022463.contigs.RAST.CDS.1359 | -
palmitoyl-cardiolipin synthase | 2 Phosphatidylglycerol (dihexadecanoyl, n-C16:0) <-> cardiolipin (tetrahexadecanoyl, n-C16:0) + Glycerol | cytosol | 2.7.8.- | ERR1022463.contigs.RAST.CDS.1359 or ERR1022463.contigs.RAST.CDS.1743 or ERR1022463.contigs.RAST.CDS.2008 or ERR1022463.contigs.RAST.CDS.1577 | -
anteisopentadecanoyl-cardiolipin synthase | 2 Phosphatidylglycerol (12-methyl-tetradecanoyl, anteiso-C15) <-> cardiolipin (12-methyl-tetradecanoyl, anteiso-C15) + Glycerol | cytosol | 2.7.8.- | ERR1022463.contigs.RAST.CDS.1359 or ERR1022463.contigs.RAST.CDS.1577 or ERR1022463.contigs.RAST.CDS.2008 or ERR1022463.contigs.RAST.CDS.1743 | -
anteisoheptadecanoyl-cardiolipin synthase | 2 Phosphatidylglycerol (14-methyl-hexadecanoyl, anteiso-C17) <-> cardiolipin (14-methyl-hexadecanoyl, anteiso-C17) + Glycerol | cytosol | 2.7.8.- | ERR1022463.contigs.RAST.CDS.1359 or ERR1022463.contigs.RAST.CDS.1577 or ERR1022463.contigs.RAST.CDS.1743 or ERR1022463.contigs.RAST.CDS.2008 | -
isotetradecanoyl-cardiolipin synthase | 2 Phosphatidylglycerol (12-methyltridecanoyl, iso-C14) <-> cardiolipin (12-methyl-tridecanoyl, iso-C14) + Glycerol | cytosol | 2.7.8.- | ERR1022463.contigs.RAST.CDS.1577 or ERR1022463.contigs.RAST.CDS.1743 or ERR1022463.contigs.RAST.CDS.2008 or ERR1022463.contigs.RAST.CDS.1359 | -
isopentadecanoyl-cardiolipin synthase | 2 Phosphatidylglycerol (13-methyltetradecanoyl, iso-C15) <-> cardiolipin (13-methyl-tetradecanoyl, iso-C15) + Glycerol | cytosol | 2.7.8.- | ERR1022463.contigs.RAST.CDS.1577 or ERR1022463.contigs.RAST.CDS.2008 or ERR1022463.contigs.RAST.CDS.1743 or ERR1022463.contigs.RAST.CDS.1359 | -
isohexadecanoyl-cardiolipin synthase | 2 Phosphatidylglycerol (14-methylpentadecanoyl, iso-C16) <-> cardiolipin (14-methyl-pentadecanoyl, iso-C16) + Glycerol | cytosol | 2.7.8.- | ERR1022463.contigs.RAST.CDS.1577 or ERR1022463.contigs.RAST.CDS.2008 or ERR1022463.contigs.RAST.CDS.1743 or ERR1022463.contigs.RAST.CDS.1359 | -
isoheptadecanoyl-cardiolipin synthase | 2 Phosphatidylglycerol (15-methyl-hexadecanoyl, iso-C17) <-> cardiolipin (15-methyl-hexadecanoyl, iso-C17) + Glycerol | cytosol | 2.7.8.- | ERR1022463.contigs.RAST.CDS.1743 or ERR1022463.contigs.RAST.CDS.2008 or ERR1022463.contigs.RAST.CDS.1577 or ERR1022463.contigs.RAST.CDS.1359 | -
Glycerol Kinase | ATP + Glycerol -> ADP + Glycerol 3-phosphate + proton | cytosol | 2.7.1.30 | ERR1022463.contigs.RAST.CDS.1823 or ERR1022463.contigs.RAST.CDS.1824 | -
glycerol-3-phosphate acyltransferase (C12:0) | Dodecanoyl-ACP (n-C12:0ACP) + Glycerol 3-phosphate -> 1-acyl-sn-glycerol 3-phosphate(2-) + acyl carrier protein | cytosol | 2.3.1.15 | ERR1022463.contigs.RAST.CDS.2410 and ERR1022463.contigs.RAST.CDS.2201 | -
1-tetradecanoyl-sn-glycerol 3-phosphate O-acyltransferase (n-C12:0) | 1-acyl-sn-glycerol 3-phosphate(2-) + Dodecanoyl-ACP (n-C12:0ACP) -> acyl carrier protein + 1,2-didodecanoyl-sn-glycerol 3-phosphate | cytosol | 2.3.1.51 | ERR1022463.contigs.RAST.CDS.1269 | -
CDP-diacylglycerol synthetase (n-C12:0) | CTP + proton + 1,2-didodecanoyl-sn-glycerol 3-phosphate -> CDP-1,2-didodecanoylglycerol + Diphosphate | cytosol | 2.7.7.41 | ERR1022463.contigs.RAST.CDS.2289 | -
Phosphatidylglycerol synthase (n-C12:0) | CDP-1,2-didodecanoylglycerol + Glycerol 3-phosphate -> CMP + proton + Phosphatidylglycerophosphate (didodecanoyl, n-C12:0) | cytosol | 2.7.8.5 | ERR1022463.contigs.RAST.CDS.1495 | -
Lysophospholipase L1 (2-acylglycerophosphotidate, n-C12:0) | 1-acyl-sn-glycerol 3-phosphate(2-) + Water -> laurate + Glycerol 3-phosphate + proton | cytosol | 3.1.1.5 | ERR1022463.contigs.RAST.CDS.2295 | -
glycerol-3-phosphate acyltransferase (C14:0) | Glycerol 3-phosphate + Myristoyl-ACP (n-C14:0ACP) -> 1-tetradecanoyl-sn-glycerol 3-phosphate + acyl carrier protein | cytosol | 2.3.1.15 | ERR1022463.contigs.RAST.CDS.2201 and ERR1022463.contigs.RAST.CDS.2410 | -
1-tetradecanoyl-sn-glycerol 3-phosphate O-acyltransferase (n-C14:0) | 1-tetradecanoyl-sn-glycerol 3-phosphate + Myristoyl-ACP (n-C14:0ACP) -> acyl carrier protein + 1,2-ditetradecanoyl-sn-glycerol 3-phosphate | cytosol | 2.3.1.51 | ERR1022463.contigs.RAST.CDS.1269 | -
Lysophospholipase L1 (2-acylglycerophosphotidate, n-C14:0) | 1-tetradecanoyl-sn-glycerol 3-phosphate + Water -> Glycerol 3-phosphate + proton + tetradecanoate (n-C14:0) | cytosol | 3.1.1.5 | ERR1022463.contigs.RAST.CDS.2295 | -
glycerol-3-phosphate acyltransferase (C14:1) | Glycerol 3-phosphate + cis-tetradec-7-enoyl-[acyl-carrier protein] (n-C14:1) -> 1-tetradec-7-enoyl-sn-glycerol 3-phosphate + acyl carrier protein | cytosol | 2.3.1.15 | ERR1022463.contigs.RAST.CDS.2201 and ERR1022463.contigs.RAST.CDS.2410 | -
1-tetradec-7-enoyl-sn-glycerol 3-phosphate O-acyltransferase (n-C14:1) | 1-tetradec-7-enoyl-sn-glycerol 3-phosphate + cis-tetradec-7-enoyl-[acyl-carrier protein] (n-C14:1) -> acyl carrier protein + 1,2-ditetradec-7-enoyl-sn-glycerol 3-phosphate | cytosol | 2.3.1.51 | ERR1022463.contigs.RAST.CDS.1269 | -
CDP-diacylglycerol synthetase (n-C14:1) | CTP + proton + 1,2-ditetradec-7-enoyl-sn-glycerol 3-phosphate -> CDP-1,2-ditetradec-7-enoylglycerol + Diphosphate | cytosol | 2.7.7.41 | ERR1022463.contigs.RAST.CDS.2289 | -
Phosphatidylglycerol synthase (n-C14:1) | CDP-1,2-ditetradec-7-enoylglycerol + Glycerol 3-phosphate -> CMP + proton + Phosphatidylglycerophosphate (ditetradec-7-enoyl, n-C14:1) | cytosol | 2.7.8.5 | ERR1022463.contigs.RAST.CDS.1495 | -
Lysophospholipase L1 (2-acylglycerophosphotidate, n-C14:1) | 1-tetradec-7-enoyl-sn-glycerol 3-phosphate + Water -> Glycerol 3-phosphate + proton + tetradecenoate (n-C14:1) | cytosol | 3.1.1.5 | ERR1022463.contigs.RAST.CDS.2295 | -
glycerol-3-phosphate acyltransferase (C16:0) | Glycerol 3-phosphate + Palmitoyl-ACP (n-C16:0ACP) -> 1-hexadecanoyl-sn-glycerol 3-phosphate + acyl carrier protein | cytosol | 2.3.1.15 | ERR1022463.contigs.RAST.CDS.2410 and ERR1022463.contigs.RAST.CDS.2201 | -
palmitoyl-1-acylglycerol-3-phosphate O-acyltransferase | 1-hexadecanoyl-sn-glycerol 3-phosphate + Palmitoyl-CoA (n-C16:0CoA) -> Coenzyme A + 1,2-dihexadecanoyl-sn-glycerol 3-phosphate | cytosol | 2.3.1.51 | ERR1022463.contigs.RAST.CDS.1269 | -
CDP-diacylglycerol synthetase (n-C16:0) | CTP + proton + 1,2-dihexadecanoyl-sn-glycerol 3-phosphate -> CDP-1,2-dihexadecanoylglycerol + Diphosphate | cytosol | 2.7.7.41 | ERR1022463.contigs.RAST.CDS.2289 | -
Phosphatidylglycerol synthase (n-C16:0) | CDP-1,2-dihexadecanoylglycerol + Glycerol 3-phosphate -> CMP + proton + Phosphatidylglycerophosphate (dihexadecanoyl, n-C16:0) | cytosol | 2.7.8.5 | ERR1022463.contigs.RAST.CDS.1495 | -
1-hexadecanoyl-sn-glycerol 3-phosphate O-acyltransferase (n-C16:0) | 1-hexadecanoyl-sn-glycerol 3-phosphate + Palmitoyl-ACP (n-C16:0ACP) -> acyl carrier protein + 1,2-dihexadecanoyl-sn-glycerol 3-phosphate | cytosol | 2.3.1.51 | ERR1022463.contigs.RAST.CDS.1269 | -
Lysophospholipase L1 (2-acylglycerophosphotidate, n-C16:0) | 1-hexadecanoyl-sn-glycerol 3-phosphate + Water -> Glycerol 3-phosphate + proton + Hexadecanoate (n-C16:0) | cytosol | 3.1.1.5 | ERR1022463.contigs.RAST.CDS.2295 | -
glycerol-3-phosphate acyltransferase (C16:1) | Glycerol 3-phosphate + cis-hexadec-9-enoyl-[acyl-carrier protein] (n-C16:1) -> 1-hexadec-9-enoyl-sn-glycerol 3-phosphate + acyl carrier protein | cytosol | 2.3.1.15 | ERR1022463.contigs.RAST.CDS.2410 and ERR1022463.contigs.RAST.CDS.2201 | -
1-hexadec-7-enoyl-sn-glycerol 3-phosphate O-acyltransferase (n-C16:1) | 1-hexadec-9-enoyl-sn-glycerol 3-phosphate + cis-hexadec-9-enoyl-[acyl-carrier protein] (n-C16:1) -> acyl carrier protein + 1,2-dihexadec-9-enoyl-sn-glycerol 3-phosphate | cytosol | 2.3.1.51 | ERR1022463.contigs.RAST.CDS.1269 | -
CDP-diacylglycerol synthetase (n-C16:1) | CTP + proton + 1,2-dihexadec-9-enoyl-sn-glycerol 3-phosphate -> CDP-1,2-dihexadec-9-enoylglycerol + Diphosphate | cytosol | 2.7.7.41 | ERR1022463.contigs.RAST.CDS.2289 | -
Phosphatidylglycerol synthase (n-C16:1) | CDP-1,2-dihexadec-9-enoylglycerol + Glycerol 3-phosphate -> CMP + proton + Phosphatidylglycerophosphate (dihexadec-9-enoyl, n-C16:1) | cytosol | 2.7.8.5 | ERR1022463.contigs.RAST.CDS.1495 | -
Lysophospholipase L1 (2-acylglycerophosphotidate, n-C16:1) | 1-hexadec-9-enoyl-sn-glycerol 3-phosphate + Water -> Glycerol 3-phosphate + proton + Hexadecenoate (n-C16:1) | cytosol | 3.1.1.5 | ERR1022463.contigs.RAST.CDS.2295 | -
glycerol-3-phosphate acyltransferase (C18:0) | Glycerol 3-phosphate + Octadecanoyl-ACP (n-C18:0ACP) -> 1-octadecanoyl-sn-glycerol 3-phosphate + acyl carrier protein | cytosol | 2.3.1.15 | ERR1022463.contigs.RAST.CDS.2410 and ERR1022463.contigs.RAST.CDS.2201 | -
1-octadecanoyl-sn-glycerol 3-phosphate O-acyltransferase (n-C18:0) | 1-octadecanoyl-sn-glycerol 3-phosphate + Octadecanoyl-ACP (n-C18:0ACP) -> acyl carrier protein + 1,2-dioctadecanoyl-sn-glycerol 3-phosphate | cytosol | 2.3.1.51 | ERR1022463.contigs.RAST.CDS.1269 | -
Lysophospholipase L1 (2-acylglycerophosphotidate, n-C18:0) | 1-octadecanoyl-sn-glycerol 3-phosphate + Water -> Glycerol 3-phosphate + proton + octadecanoate (n-C18:0) | cytosol | 3.1.1.5 | ERR1022463.contigs.RAST.CDS.2295 | -
glycerol-3-phosphate acyltransferase (C18:1) | Glycerol 3-phosphate + cis-octadec-11-enoyl-[acyl-carrier protein] (n-C18:1) -> 1-octadec-11-enoyl-sn-glycerol 3-phosphate + acyl carrier protein | cytosol | 2.3.1.15 | ERR1022463.contigs.RAST.CDS.2410 and ERR1022463.contigs.RAST.CDS.2201 | -
1-octadec-7-enoyl-sn-glycerol 3-phosphate O-acyltransferase (n-C18:1) | 1-octadec-11-enoyl-sn-glycerol 3-phosphate + cis-octadec-11-enoyl-[acyl-carrier protein] (n-C18:1) -> acyl carrier protein + 1,2-dioctadec-11-enoyl-sn-glycerol 3-phosphate | cytosol | 2.3.1.51 | ERR1022463.contigs.RAST.CDS.1269 | -
CDP-diacylglycerol synthetase (n-C18:1) | CTP + proton + 1,2-dioctadec-11-enoyl-sn-glycerol 3-phosphate -> CDP-1,2-dioctadec-11-enoylglycerol + Diphosphate | cytosol | 2.7.7.41 | ERR1022463.contigs.RAST.CDS.2289 | -
Phosphatidylglycerol synthase (n-C18:1) | CDP-1,2-dioctadec-11-enoylglycerol + Glycerol 3-phosphate -> CMP + proton + Phosphatidylglycerophosphate (dioctadec-11-enoyl, n-C18:1) | cytosol | 2.7.8.5 | ERR1022463.contigs.RAST.CDS.1495 | -
Lysophospholipase L1 (2-acylglycerophosphotidate, n-C18:1) | 1-octadec-11-enoyl-sn-glycerol 3-phosphate + Water -> Glycerol 3-phosphate + proton + octadecenoate (n-C18:1) | cytosol | 3.1.1.5 | ERR1022463.contigs.RAST.CDS.2295 | -
anteisopentadecanoyl-glycerol-3-phosphate O-acyltransferase | fa4coa,Anteiso-C15:0 CoA Anteisopentadecanoyl-CoA + Glycerol 3-phosphate + proton -> 1-anteisopentadecanoyl-sn-glycerol 3-phosphate (12-methyl-tetradecanoyl, anteiso-C15) + Coenzyme A | cytosol | 2.3.1.15 | ERR1022463.contigs.RAST.CDS.2201 and ERR1022463.contigs.RAST.CDS.2410 | -
anteisopentadecanoyl-1-acylglycerol-3-phosphate O-acyltransferase | 1-anteisopentadecanoyl-sn-glycerol 3-phosphate (12-methyl-tetradecanoyl, anteiso-C15) + fa4coa,Anteiso-C15:0 CoA Anteisopentadecanoyl-CoA -> Coenzyme A + proton + 1,2-dianteisopentadecanoyl-sn-glycerol 3-phosphate (12-methyl-tetradecanoyl, anteiso-C15) | cytosol | 2.3.1.51 | ERR1022463.contigs.RAST.CDS.1269 | -
anteisopentadecanoyl-phosphatidate cytidylyltransferase | CTP + proton + 1,2-dianteisopentadecanoyl-sn-glycerol 3-phosphate (12-methyl-tetradecanoyl, anteiso-C15) -> CDP-1,2-dianteisopentadecanoylglycerol (12-methyl-tetradecanoyl, anteiso-C15) + Diphosphate | cytosol | 2.7.7.41 | ERR1022463.contigs.RAST.CDS.2289 | -
anteisopentadecanoyl-CDPdiacylglycerolsn-glycerol-3-phosphate 3-phosphatidyltransferase | CDP-1,2-dianteisopentadecanoylglycerol (12-methyl-tetradecanoyl, anteiso-C15) + Glycerol 3-phosphate -> CMP + proton + Phosphatidylglycerophosphate (12-methyl-tetradecanoyl, anteiso-C15) | cytosol | 2.7.8.5 | ERR1022463.contigs.RAST.CDS.1495 | -
anteisoheptadecanoyl-glycerol-3-phosphate O-acyltransferase | fa12coa,Anteiso-C17:0 CoA Anteisoheptadecanoyl-CoA + Glycerol 3-phosphate -> 1-anteisoheptadecanoyl-sn-glycerol 3-phosphate (14-methyl-hexadecanoyl, anteiso-C17) + Coenzyme A | cytosol | 2.3.1.15 | ERR1022463.contigs.RAST.CDS.2410 and ERR1022463.contigs.RAST.CDS.2201 | -
anteisoheptadecanoyl-1-acylglycerol-3-phosphate O-acyltransferase | 1-anteisoheptadecanoyl-sn-glycerol 3-phosphate (14-methyl-hexadecanoyl, anteiso-C17) + fa12coa,Anteiso-C17:0 CoA Anteisoheptadecanoyl-CoA -> Coenzyme A + 1,2-dianteisoheptadecanoyl-sn-glycerol 3-phosphate (14-methyl-hexadecanoyl, anteiso-C17) | cytosol | 2.3.1.51 | ERR1022463.contigs.RAST.CDS.1269 | -
anteisoheptadecanoyl-phosphatidate cytidylyltransferase | CTP + proton + 1,2-dianteisoheptadecanoyl-sn-glycerol 3-phosphate (14-methyl-hexadecanoyl, anteiso-C17) -> CDP-1,2-dianteisoheptadecanoylglycerol (14-methyl-hexadecanoyl, anteiso-C17) + Diphosphate | cytosol | 2.7.7.41 | ERR1022463.contigs.RAST.CDS.2289 | -
anteisoheptadecanoyl-CDPdiacylglycerolsn-glycerol-3-phosphate 3-phosphatidyltransferase | CDP-1,2-dianteisoheptadecanoylglycerol (14-methyl-hexadecanoyl, anteiso-C17) + Glycerol 3-phosphate -> CMP + proton + Phosphatidylglycerophosphate (14-methyl-hexadecanoyl, anteiso-C17) | cytosol | 2.7.8.5 | ERR1022463.contigs.RAST.CDS.1495 | -
anteisoheptadecanoyl-Phosphatidylglycerophosphate phosphohydrolase | Water + Phosphatidylglycerophosphate (14-methyl-hexadecanoyl, anteiso-C17) -> Phosphatidylglycerol (14-methyl-hexadecanoyl, anteiso-C17) + hydrogenphosphate | cytosol | 3.1.3.27 | - | -
anteisoheptadecanoyl-CDPdiacylglycerol-serine O-phosphatidyltransferase | CDP-1,2-dianteisoheptadecanoylglycerol (14-methyl-hexadecanoyl, anteiso-C17) + L-serine -> CMP + proton + Phosphatidylserine (14-methyl-hexadecanoyl, anteiso-C17) | cytosol | 2.7.8.8 | - | -
anteisoheptadecanoyl-phosphatidylserine decarboxylase | proton + Phosphatidylserine (14-methyl-hexadecanoyl, anteiso-C17) -> Carbon dioxide + Phosphatidylethanolamine (14-methyl-hexadecanoyl, anteiso-C17) | cytosol | 4.1.1.65 | - | -
isotetradecanoyl-glycerol-3-phosphate O-acyltransferase | Glycerol 3-phosphate + proton + fa1coa,Iso-C14:0 CoA Isotetradecanoyl-CoA -> 1-isotetradecanoyl-sn-glycerol 3-phosphate (12-methyl-tridecanoyl, iso-C14) + Coenzyme A | cytosol | 2.3.1.15 | ERR1022463.contigs.RAST.CDS.2410 and ERR1022463.contigs.RAST.CDS.2201 | -
isotetradecanoyl-1-acylglycerol-3-phosphate O-acyltransferase | 1-isotetradecanoyl-sn-glycerol 3-phosphate (12-methyl-tridecanoyl, iso-C14) + fa1coa,Iso-C14:0 CoA Isotetradecanoyl-CoA -> Coenzyme A + proton + 1,2-diisotetradecanoyl-sn-glycerol 3-phosphate (12-methyl-tridecanoyl, iso-C14) | cytosol | 2.3.1.51 | ERR1022463.contigs.RAST.CDS.1269 | -